RNA processing > RNA 3'-end processing > mRNA polyadenylation > Cleavage Stimulatory Factor (CstF) complex
Anthoceros agrestis, MapMan bin assignment (PLAZA 5.0)

Identifier: 16.3.1.3
Parent bin: RNA processing > RNA 3'-end processing > mRNA polyadenylation
Child terms with annotated genes: RNA processing > RNA 3'-end processing > mRNA polyadenylation > Cleavage Stimulatory Factor (CstF) complex > component CstF77/Rna14 (1); RNA processing > RNA 3'-end processing > mRNA polyadenylation > Cleavage Stimulatory Factor (CstF) complex > component CstF64/Rna15 (1); RNA processing > RNA 3'-end processing > mRNA polyadenylation > Cleavage Stimulatory Factor (CstF) complex > component CstF50 (1)

RNA processing > RNA 3'-end processing > mRNA polyadenylation > Cleavage Stimulatory Factor (CstF) complex > component CstF77/Rna14 (1):
AagrBONN_evm.TU.Sc2ySwM_362.2211

RNA processing > RNA 3'-end processing > mRNA polyadenylation > Cleavage Stimulatory Factor (CstF) complex > component CstF64/Rna15 (1):
- AagrBONN_evm.TU.Sc2ySwM_228.143

RNA processing > RNA 3'-end processing > mRNA polyadenylation > Cleavage Stimulatory Factor (CstF) complex > component CstF50 (1):
- AagrBONN_evm.TU.Sc2ySwM_117.1929
